Gluconeogenesis in Ruania alkalisoli RN3S43

Genome GCF_014960965.1 (Actinomycetota); 3 of 6 orthologous groups present.

- PpsA, Phosphoenolpyruvate synthase/pyruvate phosphate dikinase (COG0574; EC 2.7.9.1;EC 2.7.9.2): IM660_RS00430 (WP_193497497.1, 359 aa), IM660_RS05975 (WP_193498467.1, 901 aa)
- PckG, Phosphoenolpyruvate carboxykinase, GTP-dependent (COG1274; EC 4.1.1.32): IM660_RS11290 (WP_193499369.1, 609 aa)
- SuhB, Archaeal fructose-1,6-bisphosphatase (COG0483; EC 3.1.3.11): IM660_RS04040 (WP_193498132.1, 261 aa), IM660_RS13610 (WP_193496264.1, 267 aa)
Not found in this genome: PckA (COG1866), Fbp (COG0158), FbpC (COG3855)
